Thiamine diphosphate biosynthesis in Echinicola vietnamensis DSM 17526

Class: Cofactor biosynthesis. Proteins placed by automatic annotation (unreviewed entries).

Sub-pathway: 4-methyl-5-(2-phosphoethyl)-thiazole from 5-(2-hydroxyethyl)-4-methylthiazole
Step 1 of 1: hydroxyethylthiazole kinase (EC 2.7.1.50). Genes: thiM (Echvi_0217, L0FU35)
  5-(2-hydroxyethyl)-4-methylthiazole + ATP = 4-methyl-5-(2-phosphooxyethyl)-thiazole + ADP + H(+) [RHEA:24212]

Sub-pathway: thiamine phosphate from 4-amino-2-methyl-5-diphosphomethylpyrimidine and 4-methyl-5-(2-phosphoethyl)-thiazole
Step 1 of 1: thiamine phosphate synthase (EC 2.5.1.3). Genes: thiE (Echvi_3565, L0G440)
  4-methyl-5-(2-phosphooxyethyl)-thiazole + 4-amino-2-methyl-5-(diphosphooxymethyl)pyrimidine + H(+) = thiamine phosphate + diphosphate [RHEA:22328]
  2-(2-carboxy-4-methylthiazol-5-yl)ethyl phosphate + 4-amino-2-methyl-5-(diphosphooxymethyl)pyrimidine + 2 H(+) = thiamine phosphate + CO2 + diphosphate [RHEA:47848]
  2-[(2R,5Z)-2-carboxy-4-methylthiazol-5(2H)-ylidene]ethyl phosphate + 4-amino-2-methyl-5-(diphosphooxymethyl)pyrimidine + 2 H(+) = thiamine phosphate + CO2 + diphosphate [RHEA:47844]
Step 1 of 1: thiamine phosphate synthase (EC 2.5.1.3). Genes: thiE (Echvi_0216, L0FTB4)
  2-(2-carboxy-4-methylthiazol-5-yl)ethyl phosphate + 4-amino-2-methyl-5-(diphosphooxymethyl)pyrimidine + 2 H(+) = thiamine phosphate + CO2 + diphosphate [RHEA:47848]
  4-methyl-5-(2-phosphooxyethyl)-thiazole + 4-amino-2-methyl-5-(diphosphooxymethyl)pyrimidine + H(+) = thiamine phosphate + diphosphate [RHEA:22328]
  2-[(2R,5Z)-2-carboxy-4-methylthiazol-5(2H)-ylidene]ethyl phosphate + 4-amino-2-methyl-5-(diphosphooxymethyl)pyrimidine + 2 H(+) = thiamine phosphate + CO2 + diphosphate [RHEA:47844]

Sub-pathway: thiamine diphosphate from thiamine phosphate
Step 1 of 1: thiamine-phosphate kinase (EC 2.7.4.16). Genes: thiL (Echvi_0088, L0FUM9)
  thiamine phosphate + ATP = thiamine diphosphate + ADP [RHEA:15913]

Not placed at a step:
Member: phosphomethylpyrimidine synthase (EC 4.1.99.17). Genes: thiC (Echvi_3567, L0G398)
  5-amino-1-(5-phospho-beta-D-ribosyl)imidazole + S-adenosyl-L-methionine = 4-amino-2-methyl-5-(phosphooxymethyl)pyrimidine + CO + 5'-deoxyadenosine + formate + L-methionine + 3 H(+) [RHEA:24840]
Member: thiazole synthase (EC 2.8.1.10). Genes: thiG (Echvi_3564, L0G4M3)
  [ThiS sulfur-carrier protein]-C-terminal-Gly-aminoethanethioate + 2-iminoacetate + 1-deoxy-D-xylulose 5-phosphate = [ThiS sulfur-carrier protein]-C-terminal Gly-Gly + 2-[(2R,5Z)-2-carboxy-4-methylthiazol-5(2H)-ylidene]ethyl phosphate + 2 H2O + H(+) [RHEA:26297]
Member: aminopyrimidine aminohydrolase (EC 3.5.99.2). Genes: Echvi_0214 (L0FV40)
  4-amino-5-aminomethyl-2-methylpyrimidine + H2O = 4-amino-5-hydroxymethyl-2-methylpyrimidine + NH4(+) [RHEA:31799]
  thiamine + H2O = 5-(2-hydroxyethyl)-4-methylthiazole + 4-amino-5-hydroxymethyl-2-methylpyrimidine + H(+) [RHEA:17509]
